# Pentose and glucuronate interconversions - Botrytis cinerea (gray mold)
KEGG pathway bfu00040
Organism: Botrytis cinerea (gray mold) (Eukaryotes > Fungi > Ascomycetes > Leotiomycetes)
Genes are placed on KEGG's reference pathway by orthology. The organism may not use every step.
Class: Metabolism > Carbohydrate metabolism

Pectin degradation (module M00081, complete in this genome):
1. Pectin => Pectate. Pectin + n H2O <=> n Methanol + Pectate (R02362, EC 3.1.1.11). Catalysed by pectinesterase: Bcpme2 (BCIN_03g03830), BCIN_14g00860, BCIN_01g11150, Bcpme1 (BCIN_08g02970).
2. Pectate => Digalacturonate. Pectate + H2O <=> Digalacturonate + Pectate (R02360, EC 3.2.1.15). Catalysed by polygalacturonase: Bcpg6 (BCIN_02g05860), BcPG3 (BCIN_04g04930), Bcpg2 (BCIN_14g00610), Bcpg4 (BCIN_03g01680), Bcpg1 (BCIN_14g00850), Bcpg5 (BCIN_01g07330).
3. Digalacturonate => D-Galacturonate. Digalacturonate + H2O <=> 2 D-Galacturonate (R07413, EC 3.2.1.67). Catalysed by galacturan 1,4-alpha-galacturonidase: BCIN_12g04530, Bcpgx1 (BCIN_05g02520), BCIN_01g07250, BCIN_01g11160, BCIN_06g02140, BCIN_10g06130.

Galacturonate degradation, fungi, galacturonate => glycerol (module M00630, partly present):
1. D-Galacturonate => L-Galactonate. L-Galactonate + NADP+ <=> D-Galacturonate + NADPH + H+ (R07676, EC 1.1.1.365, 1.1.1.-). Catalysed by D-galacturonate reductase: Bcgar2 (BCIN_03g01500); D-galacturonate reductase: Bcgar1 (BCIN_06g04660). Alternatively: L-Galactonate + NAD+ <=> D-Galacturonate + NADH + H+ (R10565, EC 1.1.1.-). Catalysed by D-galacturonate reductase: Bcgar2.
2. L-Galactonate => 2-Dehydro-3-deoxy-L-galactonate. L-Galactonate <=> 2-Dehydro-3-deoxy-L-galactonate + H2O (R10532, EC 4.2.1.146). Catalysed by L-galactonate dehydratase: Bclgd1 (BCIN_01g09450).
3. 2-Dehydro-3-deoxy-L-galactonate => L-Glyceraldehyde. 2-Dehydro-3-deoxy-L-galactonate <=> Pyruvate + L-Glyceraldehyde (R10550, EC 4.1.2.54). Catalysed by L-threo-3-deoxy-hexylosonate aldolase: Bclga1 (BCIN_03g01490).
4. L-Glyceraldehyde => Glycerol. Reaction R10563. No gene is listed for this step.

Further reactions:
- UDP-glucose <=> UDP-glucuronate. UDP-glucose + H2O + 2 NAD+ <=> UDP-glucuronate + 2 NADH + 2 H+ (R00286, EC 1.1.1.22). Catalysed by UDPglucose 6-dehydrogenase: BCIN_12g01170.
- D-Glucuronate <=> L-Gulonate. L-Gulonate + NADP+ <=> D-Glucuronate + NADPH + H+ (R01481, EC 1.1.1.2). Catalysed by alcohol dehydrogenase (NADP+): BCIN_10g05550, BCIN_14g01580, BCIN_16g05190, BCIN_03g04540, BCIN_06g00400, BCIN_04g01370, BCIN_11g04790.
- L-Xylulose <=> Xylitol. Xylitol + NADP+ <=> L-Xylulose + NADPH + H+ (R01904, EC 1.1.1.10). Catalysed by L-xylulose reductase: BCIN_04g04100, BCIN_02g07930, BCIN_06g04160.
- Xylitol <=> D-Xylulose. Xylitol + NAD+ <=> D-Xylulose + NADH + H+ (R01896, EC 1.1.1.14, 1.1.1.9). Catalysed by L-iditol 2-dehydrogenase: BCIN_06g03470, BCIN_01g02500; D-xylulose reductase: BCIN_05g01030.
- D-Xylulose <=> D-Xylulose 5-phosphate. ATP + D-Xylulose <=> ADP + D-Xylulose 5-phosphate (R01639, EC 2.7.1.17). Catalysed by xylulokinase: Bcxks1 (BCIN_10g02450).
- D-Glucose 1-phosphate => UDP-glucose. UTP + D-Glucose 1-phosphate <=> Diphosphate + UDP-glucose (R00289, EC 2.7.7.9). Catalysed by UTP--glucose-1-phosphate uridylyltransferase: Bcugp1 (BCIN_01g03640).
- Xylitol <=> D-Xylose. Xylitol + NADP+ <=> D-Xylose + NADPH + H+ (R01431, EC 1.1.1.307, 1.1.1.431). Catalysed by D-xylose reductase: BCIN_05g01550.
- D-Xylose => Xylitol. Xylitol + NAD+ <=> D-Xylose + NADH + H+ (R09477, EC 1.1.1.307, 1.1.1.430). Catalysed by D-xylose reductase: BCIN_05g01550.
- Pectate => D-Galacturonate. Pectate + H2O <=> D-Galacturonate + Pectate (R01982, EC 3.2.1.15, 3.2.1.67). Catalysed by polygalacturonase: Bcpg6, BcPG3, Bcpg2, Bcpg4, Bcpg1, Bcpg5; galacturan 1,4-alpha-galacturonidase: BCIN_12g04530, Bcpgx1, BCIN_01g07250, BCIN_01g11160, BCIN_06g02140, BCIN_10g06130.
- Pectate => 4-(4-Deoxy-alpha-D-gluc-4-enuronosyl)-D-galacturonate. Pectate <=> 4-(4-Deoxy-alpha-D-gluc-4-enuronosyl)-D-galacturonate + Pectate (R02361, EC 4.2.2.2). Catalysed by pectate lyase: BCIN_03g05820, BCIN_14g01630; pectate lyase: BCIN_04g00470, BCIN_10g05620.
- 2-Dehydro-3-deoxy-D-gluconate <=> (4S)-4,6-Dihydroxy-2,5-dioxohexanoate. 2-Dehydro-3-deoxy-D-gluconate + NAD+ <=> (4S)-4,6-Dihydroxy-2,5-dioxohexanoate + NADH + H+ (R01542, EC 1.1.1.127). Catalysed by 2-dehydro-3-deoxy-D-gluconate 5-dehydrogenase: BCIN_01g02490.
- D-Ribulose 5-phosphate <=> D-Xylulose 5-phosphate (R01529, EC 5.1.3.1). Catalysed by ribulose-phosphate 3-epimerase: Bcrpe1 (BCIN_02g02110).
- D-Ribulose <=> D-Ribulose 5-phosphate. ATP + D-Ribulose <=> ADP + D-Ribulose 5-phosphate (R01526, EC 2.7.1.47). Catalysed by D-ribulokinase: BCIN_02g02910.
- L-Arabitol <=> L-Arabinose. L-Arabitol + NAD+ <=> L-Arabinose + NADH + H+ (R01758, EC 1.1.1.-). Catalysed by L-arabinose reductase: Bcglr1 (BCIN_03g00240).
- L-Arabitol <=> L-Xylulose. L-Arabitol + NAD+ <=> L-Xylulose + NADH + H+ (R01903, EC 1.1.1.12). Catalysed by L-arabinitol 4-dehydrogenase: BCIN_05g01150.
- D-Arabitol <=> D-Ribulose. D-Arabitol + NAD+ <=> D-Ribulose + NADH + H+ (R07134, EC 1.1.1.250). Catalysed by D-arabinitol 2-dehydrogenase: BCIN_08g02950.
- D-Arabitol <=> D-Xylulose. D-Arabitol + NADP+ <=> D-Xylulose + NADPH + H+ (R07143, EC 1.1.1.287). Catalysed by D-arabinitol dehydrogenase (NADP+): BCIN_14g04580.
- D-Arabitol <=> D-Ribulose. D-Arabitol + NADP+ <=> D-Ribulose + NADPH + H+ (R07144, EC 1.1.1.287). Catalysed by D-arabinitol dehydrogenase (NADP+): BCIN_14g04580.

Modules complete in this genome:
- Pectin degradation (M00081)
